Organism: Mus musculus (translated from human by orthology)

Regulation collected from pathway and interaction resources:
- Ezh2 (Histone-lysine N-methyltransferase EZH2) induces transcription of [this gene product] [IntAct; PMID 25417162]

Target: Hoxc12
Identifier: Q8K5B8
Protein name: Homeobox protein Hox-C12